Glycerol degradation via glycerol kinase pathway in Acinetobacter rudis CIP 110305

Class: Polyol metabolism. Proteins placed by automatic annotation (unreviewed entries).

Sub-pathway: sn-glycerol 3-phosphate from glycerol
Step 1 of 1: glycerol kinase (EC 2.7.1.30). Genes: glpK (F945_02850, S3MU60)
  glycerol + ATP = sn-glycerol 3-phosphate + ADP + H(+) [RHEA:21644]
